Organism: Luteimonas granuli. Proteins placed by automatic annotation (unreviewed entries).

Sub-pathway: AMP from IMP
Step 1 of 2: adenylosuccinate synthase (EC 6.3.4.4). Genes: purA (FPZ22_03275, A0A518N2A1)
  IMP + L-aspartate + GTP = N(6)-(1,2-dicarboxyethyl)-AMP + GDP + phosphate + 2 H(+) [RHEA:15753]
Step 2 of 2: adenylosuccinate lyase (EC 4.3.2.2). Genes: purB (FPZ22_13245, A0A518N727)
  N(6)-(1,2-dicarboxyethyl)-AMP = fumarate + AMP [RHEA:16853]
  (2S)-2-[5-amino-1-(5-phospho-beta-D-ribosyl)imidazole-4-carboxamido]succinate = 5-amino-1-(5-phospho-beta-D-ribosyl)imidazole-4-carboxamide + fumarate [RHEA:23920]

Pathway: AMP biosynthesis via de novo pathway (purine metabolism) in Luteimonas granuli.
